Carbohydrate-active enzymes of one genome, by CAZy family (locus or protein name [GenBank protein]).
Glycoside Hydrolases (GH) in 71 proteins; GlycosylTransferases (GT) in 41 proteins; Polysaccharide Lyases (PL) in 1 proteins; Carbohydrate Esterases (CE) in 6 proteins; Auxiliary Activitys (AA) in 1 proteins; Carbohydrate-Binding Modules (CBM) in 14 proteins

GH1 (6): ACN6BD_16085 [XPT48127.1]; ACN6BD_00230 [XPT49373.1]; ACN6BD_18195 (BglA) [XPT48515.1]; ACN6BD_06870 [XPT50584.1]; ACN6BD_17265 [XPT48344.1]; ACN6BD_17795 [XPT48442.1]
GH2 (2): ACN6BD_05120 [XPT50266.1]; ACN6BD_18925 (LacZ) [XPT48645.1]
GH3 (3): ACN6BD_08930 [XPT50977.1]; ACN6BD_08290 (NagZ) [XPT50856.1]; ACN6BD_14485 (BglX) [XPT47837.1]
GH4 (3): ACN6BD_16275 [XPT48163.1]; ACN6BD_08725 [XPT50940.1]; ACN6BD_00110 [XPT49351.1]
GH5 (1): ACN6BD_02760 [XPT49828.1]
GH8 (1): ACN6BD_21535 (BcsZ) [XPT51605.1]
GH13 (6): ACN6BD_11185 (TreY) [XPT51399.1]; ACN6BD_17940 [XPT48471.1]; ACN6BD_11960 [XPT47383.1]; ACN6BD_21695 [XPT49156.1]; ACN6BD_02425 (TreC) [XPT49767.1]; ACN6BD_13650 (AmyA) [XPT47687.1]
GH18 (1): ACN6BD_08565 [XPT50908.1]
GH18+CBM5+CBM5 (1): ACN6BD_07255 [XPT50660.1]
GH19 (1): ACN6BD_15575 [XPT48041.1]
GH19+CBM73 (1): ACN6BD_07265 [XPT50662.1]
GH20 (1): ACN6BD_02445 [XPT49770.1]
GH23 (5): ACN6BD_16410 (MltF) [XPT48189.1]; ACN6BD_18560 (MltC) [XPT51584.1]; ACN6BD_12825 (EmtA) [XPT47539.1]; ACN6BD_03225 (SltY) [XPT49913.1]; ACN6BD_07260 (IagB) [XPT50661.1]
GH23+CBM50+CBM50 (1): ACN6BD_04220 (MltD) [XPT50096.1]
GH24 (2): ACN6BD_04495 [XPT50145.1]; ACN6BD_21470 (fragment) [XPT49120.1]
GH28 (1): ACN6BD_11035 [XPT51371.1]
GH31 (4): ACN6BD_06895 [XPT50589.1]; ACN6BD_08510 [XPT50897.1]; ACN6BD_22325 [XPT49271.1]; ACN6BD_00510 (YicI) [XPT49425.1]
GH32 (1): ACN6BD_11275 [XPT51415.1]
GH36 (1): ACN6BD_19635 [XPT48775.1]
GH37 (2): ACN6BD_21455 [XPT49117.1]; ACN6BD_12810 [XPT47536.1]
GH38 (2): ACN6BD_06410 (MngB) [XPT50500.1]; ACN6BD_02405 [XPT49763.1]
GH43 (1): ACN6BD_03720 [XPT50006.1]
GH43+CBM91 (1): ACN6BD_02525 [XPT49784.1]
GH65 (1): ACN6BD_11925 [XPT47376.1]
GH73 (2): ACN6BD_21690 [XPT49155.1]; ACN6BD_08155 (FlgJ) [XPT50831.1]
GH77 (1): ACN6BD_20895 (MalQ) [XPT49010.1]
GH88 (1): ACN6BD_19085 [XPT48672.1]
GH102 (1): ACN6BD_17660 (MltA) [XPT48419.1]
GH103 (1): ACN6BD_17185 (MltB) [XPT48328.1]
GH105 (1): ACN6BD_13300 [XPT51541.1]
GH108 (1): ACN6BD_09995 [XPT51176.1]
GH127 (1): ACN6BD_21720 [XPT49161.1]
GH154 (1): ACN6BD_19095 [XPT48674.1]
GH186 (2): ACN6BD_10755 [XPT51320.1]; ACN6BD_08000 (MdoG) [XPT50801.1]
GHnc (4): ACN6BD_17490 [XPT48386.1]; ACN6BD_23820 [XPT51880.1]; ACN6BD_23365 [XPT51678.1]; ACN6BD_24090 [XPT51802.1]
GT2 (11): ACN6BD_14210 (WcaE) [XPT47785.1]; ACN6BD_21185 [XPT49067.1]; ACN6BD_14230 (WcaA) [XPT47789.1]; ACN6BD_21545 (BcsA) [XPT49134.1]; ACN6BD_00630 [XPT49448.1]; ACN6BD_00620 [XPT49446.1]; ACN6BD_18695 (PgaC) [XPT48607.1]; ACN6BD_04480 [XPT50142.1]; ACN6BD_00660 [XPT49454.1]; ACN6BD_00705 [XPT49463.1]; ACN6BD_08005 (MdoH) [XPT50802.1]
GT4 (7): ACN6BD_14110 [XPT47766.1]; ACN6BD_00640 [XPT49450.1]; ACN6BD_14105 [XPT47765.1]; ACN6BD_00700 [XPT49462.1]; ACN6BD_00635 [XPT49449.1]; ACN6BD_14185 (WcaI) [XPT47781.1]; ACN6BD_14155 (WcaL) [XPT47775.1]
GT5 (1): ACN6BD_20935 (GlgA) [XPT51600.1]
GT9 (3): ACN6BD_00675 (RfaF) [XPT49457.1]; ACN6BD_00670 (RfaC) [XPT49456.1]; ACN6BD_00645 (RfaQ) [XPT49451.1]
GT17 (1): ACN6BD_09730 [XPT51126.1]
GT19 (1): ACN6BD_04070 (LpxB) [XPT50072.1]
GT20 (1): ACN6BD_13420 (OtsA) [XPT47650.1]
GT26 (1): ACN6BD_00825 (WecG) [XPT49483.1]
GT28 (1): ACN6BD_03620 (MurG) [XPT49987.1]
GT30 (1): ACN6BD_00625 (WaaA) [XPT49447.1]
GT35 (2): ACN6BD_20900 (MalP) [XPT49011.1]; ACN6BD_20930 (GlgP) [XPT49017.1]
GT51 (4): ACN6BD_16260 (PbpC) [XPT48160.1]; ACN6BD_19955 (MtgA) [XPT48835.1]; ACN6BD_20800 (MrcA) [XPT48992.1]; ACN6BD_03915 (MrcB) [XPT50042.1]
GT56 (1): ACN6BD_00815 [XPT49481.1]
GT119 (2): ACN6BD_03615 (FtsW) [XPT49986.1]; ACN6BD_06050 (MrdB) [XPT50439.1]
GT120 (1): ACN6BD_00820 (WzyE) [XPT49482.1]
GT121 (1): ACN6BD_00655 [XPT49453.1]
GTnc (2): ACN6BD_14220 (WcaC) [XPT47787.1]; ACN6BD_15555 [XPT48037.1]
PL22 (1): ACN6BD_17870 [XPT48457.1]
CE4+GH153 (1): ACN6BD_18690 (PgaB) [XPT48606.1]
CE8 (1): ACN6BD_06585 [XPT50528.1]
CE9 (2): ACN6BD_19610 (NagA) [XPT48770.1]; ACN6BD_06215 (NagA) [XPT50464.1]
CE11 (1): ACN6BD_03650 (LpxC) [XPT49993.1]
CEnc (1): ACN6BD_08730 (ChbG) [XPT50941.1]
AA10+CBM73 (1): ACN6BD_02450 (GbpA) [XPT49771.1]
CBM34+GH13 (1): ACN6BD_04770 (MalZ) [XPT50199.1]
CBM48+GH13 (3): ACN6BD_11180 (GlgX) [XPT51398.1]; ACN6BD_20945 (GlgX) [XPT49019.1]; ACN6BD_11190 (TreZ) [XPT51400.1]
CBM50 (4): ACN6BD_18130 (ActS) [XPT48503.1]; ACN6BD_17400 (NlpD) [XPT51575.1]; ACN6BD_13200 (MepM) [XPT47607.1]; ACN6BD_19075 (LysM) [XPT48670.1]
CBMnc+GH13 (1): ACN6BD_20950 (GlgB) [XPT49020.1]

This is Enterobacter intestinihominis JNQH618.